One subsystem of Minicystis-rosea (paromita98/RECONSTRUCTION-OF-GENOME-SCALE-METABOLIC-MODEL), a genome-scale metabolic model of Minicystis rosea: 4 reactions and 2 genes.

reaction | equation | compartment | EC | gene rule | PMID
glutamine synthetase, putative | NH3 + ATP + Undecaprenyl-diphospho-N-acetylmuramoyl-(N-acetylglucosamine)-L-alanyl-D-glutamyl-L-lysyl-D-alanyl-D-alanine -> H+ + ADP + Phosphate + Undecaprenyl-diphospho-N-acetylmuramoyl-(N-acetylglucosamine)-L-alanyl-D-glutaminyl-L-lysyl-D-alanyl-D-alanine | cytosol | 6.3.1.2 | NZ_CP016211_1_11647632_11649035 | -
glutamine synthetase, putative | NH3 + ATP + Undecaprenyl-diphospho-N-acetylmuramoyl--N-acetylglucosamine-L-ala-D-glu-meso-2-6-diaminopimeloyl-D-ala-D-ala -> H+ + ADP + Phosphate + Undecaprenyl-diphospho-N-acetylmuramoyl-(N-acetylglucosamine)-L-alanyl-D-glutaminyl-meso-2,6-diaminopimeloyl-D-alanyl-D-alanine | cytosol | 6.3.1.2 | NZ_CP016211_1_11647632_11649035 | -
L-Glutamate:ammonia ligase (ADP-forming) | NH3 + ATP + L-Glutamate -> H+ + ADP + Phosphate + L-Glutamine | cytosol | 6.3.1.2 | NZ_CP016211_1_11647632_11649035 | -
L-Glutamate:ferredoxin oxidoreductase (transaminating) | 2 H+ + 2-Oxoglutarate + L-Glutamine + 2 Reducedferredoxin -> 2 L-Glutamate + 2 Oxidizedferredoxin | cytosol | 1.4.7.1 | NZ_CP016211_1_13158404_13154046 | -

Genes: NZ_CP016211_1_11647632_11649035, NZ_CP016211_1_13158404_13154046

Subsystem: ammonia assimilation cycle II